TRNA-queuosine biosynthesis in [Haemophilus] ducreyi 35000HP

Class: tRNA modification. Proteins placed by automatic annotation (unreviewed entries).

Member: epoxyqueuosine reductase (EC 1.17.99.6). Genes: queH (HD_0706, Q7VN70)
  epoxyqueuosine(34) in tRNA + AH2 = queuosine(34) in tRNA + A + H2O [RHEA:32159]
